L-isoleucine biosynthesis in Thermoflavifilum aggregans

Class: Amino-acid biosynthesis. Proteins placed by automatic annotation (unreviewed entries).

Sub-pathway: 2-oxobutanoate from L-threonine
Step 1 of 1: threonine ammonia-lyase (EC 4.3.1.19). Genes: ilvA (BXY57_1766, A0A2M9CW62)
  L-threonine = 2-oxobutanoate + NH4(+) [RHEA:22108]

Sub-pathway: L-isoleucine from 2-oxobutanoate
Step 1 of 4: acetolactate synthase (EC 2.2.1.6). Genes: BXY57_1769 (A0A2M9CWA3)
  2 pyruvate + H(+) = (2S)-2-acetolactate + CO2 [RHEA:25249]
Step 3 of 4: dihydroxy-acid dehydratase (EC 4.2.1.9). Genes: ilvD (BXY57_1770, A0A2M9CW79)
  (2R,3R)-2,3-dihydroxy-3-methylpentanoate = (S)-3-methyl-2-oxopentanoate + H2O [RHEA:27694]
  (2R)-2,3-dihydroxy-3-methylbutanoate = 3-methyl-2-oxobutanoate + H2O [RHEA:24809]
Step 4 of 4: branched-chain-amino-acid transaminase (EC 2.6.1.42). Genes: BXY57_0816 (A0A2M9CTJ4)
  L-leucine + 2-oxoglutarate = 4-methyl-2-oxopentanoate + L-glutamate [RHEA:18321]
  L-isoleucine + 2-oxoglutarate = (S)-3-methyl-2-oxopentanoate + L-glutamate [RHEA:24801]
  L-valine + 2-oxoglutarate = 3-methyl-2-oxobutanoate + L-glutamate [RHEA:24813]

Not placed at a step:
Other members. Genes: BXY57_1767 (A0A2M9CW83)
